RNA processing > organelle machinery > RNA modification > C-to-U RNA editing > PPR-type RNA editing factor activities > RNA editing factor (REME2/PGL1)
Miscanthus sinensis, MapMan bin assignment (PLAZA 5.0)

Identifier: 16.11.3.3.4.24
Parent bin: RNA processing > organelle machinery > RNA modification > C-to-U RNA editing > PPR-type RNA editing factor activities

Genes assigned to this bin (1):
- Misin14G052600
